MapMan bin: RNA biosynthesis > organelle machinery > RNA polymerase activities > plastid-encoded RNA polymerase (PEP) complex > essential co-factor components > component PAP5/TAC12
Species: Zoysia japonica ssp. nagirizaki
Database: MapMan bin assignment (PLAZA 5.0)
Identifier: 15.6.1.2.2.5
Parent bin: RNA biosynthesis > organelle machinery > RNA polymerase activities > plastid-encoded RNA polymerase (PEP) complex > essential co-factor components

Genes assigned to this bin (1):
- Zjn_sc00040.1.g01060.1.am.mkhc
